Riboflavin biosynthesis in Sphingomonas kaistensis

Class: Cofactor biosynthesis. Proteins placed by automatic annotation (unreviewed entries).

Sub-pathway: 2-hydroxy-3-oxobutyl phosphate from D-ribulose 5-phosphate
Step 1 of 1: 3,4-dihydroxy-2-butanone-4-phosphate synthase (EC 4.1.99.12). Genes: ribB (GGQ97_000666, A0A7X5Y460)
  D-ribulose 5-phosphate = (2S)-2-hydroxy-3-oxobutyl phosphate + formate + H(+) [RHEA:18457]

Sub-pathway: 5-amino-6-(D-ribitylamino)uracil from GTP
Step 1 of 4: GTP cyclohydrolase II (EC 3.5.4.25). Genes: ribA (GGQ97_000662, A0A7X6BF08)
  GTP + 4 H2O = 2,5-diamino-6-hydroxy-4-(5-phosphoribosylamino)-pyrimidine + formate + 2 phosphate + 3 H(+) [RHEA:23704]

Sub-pathway: riboflavin from 2-hydroxy-3-oxobutyl phosphate and 5-amino-6-(D-ribitylamino)uracil
Step 1 of 2: 6,7-dimethyl-8-ribityllumazine synthase (EC 2.5.1.78). Genes: ribH (GGQ97_000665, A0A7X5Y469)
  (2S)-2-hydroxy-3-oxobutyl phosphate + 5-amino-6-(D-ribitylamino)uracil = 6,7-dimethyl-8-(1-D-ribityl)lumazine + phosphate + 2 H2O + H(+) [RHEA:26152]

Not placed at a step:
Other members. Genes: GGQ97_000668 (A0A7X5Y500)
